MapMan bin: Vesicle trafficking > post-Golgi trafficking > target membrane fusion > membrane fusion complexes > non-SNARE-type phytolongin
Species: Oryza sativa ssp. japonica
Database: MapMan bin assignment (PLAZA 5.0)
Identifier: 22.3.5.1.6
Parent bin: Vesicle trafficking > post-Golgi trafficking > target membrane fusion > membrane fusion complexes

Genes assigned to this bin (1):
- LOC4344478 (phytolongin Phyl1.1)
